Acetoin degradation in Nocardiopsis composta

Class: Ketone degradation. Proteins placed by automatic annotation (unreviewed entries).

Other members. Genes: HDA36_003222 (A0A7W8QME7)
